Organism: Tarenaya hassleriana
Source: MapMan bin assignment (PLAZA 5.0)

Genes assigned to this bin (2):
- THA.LOC104802174
- THA.LOC104817495

MapMan bin: RNA processing > pre-mRNA splicing > U1/U2/U4/U5-associated Sm accessory ribonucleoprotein complex > component Sm-D2
Identifier: 16.2.2.3
Parent bin: RNA processing > pre-mRNA splicing > U1/U2/U4/U5-associated Sm accessory ribonucleoprotein complex
